Urate degradation in Paracoccus suum

Class: Purine metabolism. Proteins placed by automatic annotation (unreviewed entries).

Other members. Genes: puuE (DRW48_06015, A0A344PP05)
